# Quorum sensing - Sphingomonas nostoxanthinifaciens
KEGG pathway snos02024
Organism: Sphingomonas nostoxanthinifaciens (Prokaryotes > Bacteria > Alphaproteobacteria > Sphingomonas)
Projected from a reference pathway through KEGG orthologs, so not all of it need apply to this organism.
Only part of this genome's gene assignments is listed here.
Class: Cellular Processes > Cellular community - prokaryotes

Genes:
  K8P63_03535: GTP cyclohydrolase II [K01497; EC 3.5.4.25]
  ribA (K8P63_20380): GTP cyclohydrolase II [K01497; EC 3.5.4.25]
  trpE (K8P63_03795): anthranilate synthase component I [K01657; EC 4.1.3.27]
  K8P63_19750: long-chain-fatty-acid---CoA ligase [K01897; EC 6.2.1.3]
  K8P63_20150: long-chain-fatty-acid---CoA ligase [K01897; EC 6.2.1.3]
  K8P63_15545: ATP-binding cassette domain-containing protein [K02032]
  secA (K8P63_09115): preprotein translocase subunit SecA [K03070; EC 7.4.2.8]
  secB (K8P63_18135): preprotein translocase subunit SecB [K03071]
  secE (K8P63_19570): preprotein translocase subunit SecE [K03073]
  secG (K8P63_10015): preprotein translocase subunit SecG [K03075]
  secY (K8P63_19290): preprotein translocase subunit SecY [K03076]
  ffh (K8P63_03415): signal recognition particle subunit SRP54 [K03106; EC 3.6.5.4]
  ftsY (K8P63_01020): fused signal recognition particle receptor [K03110]
  yajC (K8P63_20255): preprotein translocase subunit YajC [K03210]
  yidC (K8P63_19990): YidC/Oxa1 family membrane protein insertase [K03217]
  hfq (K8P63_10265): host factor-I protein [K03666]
  trbL (K8P63_04510): type IV secretion system protein TrbL [K07344]
  trbL (K8P63_15725): type IV secretion system protein TrbL [K07344]
  K8P63_08245: DMT family transporter [K09936]
  ribD (K8P63_00925): bifunctional diaminohydroxyphosphoribosylaminopyrimidine deaminase/5-amino-6-(5-phosphoribosylamino)uracil reductase RibD [K11752; EC 3.5.4.26, 1.1.1.193]
  K8P63_06570: efflux transporter outer membrane subunit [K18139]
  K8P63_09925: efflux transporter outer membrane subunit [K18139]
  trbJ (K8P63_04515): type IV secretion system protein TrbJ [K20266]
  trbJ (K8P63_15735): type IV secretion system protein TrbJ [K20266]
  trbB (K8P63_04535): type IV secretion system protein TrbB [K20527; EC 7.4.2.8]
  trbB (K8P63_15755): type IV secretion system protein TrbB [K20527; EC 7.4.2.8]
  trbG (K8P63_04500): type IV secretion system protein TrbG [K20532]
  trbG (K8P63_15715): type IV secretion system protein TrbG [K20532]
